MapMan bin: Cellular respiration > oxidative phosphorylation > NADH dehydrogenase complex > module P (proton translocation)
Species: Oryza alta
Database: MapMan bin assignment (PLAZA 5.0)
Identifier: 2.4.1.3
Parent bin: Cellular respiration > oxidative phosphorylation > NADH dehydrogenase complex
Child terms with annotated genes: Cellular respiration > oxidative phosphorylation > NADH dehydrogenase complex > module P (proton translocation) > component ND5/NQO12 (1)

Cellular respiration > oxidative phosphorylation > NADH dehydrogenase complex > module P (proton translocation) > component ND5/NQO12 (1):
GWHGAZTO094670
